Protoheme biosynthesis in Marivirga sericea

Class: Porphyrin-containing compound metabolism. Proteins placed by automatic annotation (unreviewed entries).

Sub-pathway: protoheme from protoporphyrin-IX
Step 1 of 1: protoporphyrin ferrochelatase (EC 4.98.1.1); coproporphyrin ferrochelatase (EC 4.99.1.9). Genes: hemH (SAMN05661096_02947, A0A1X7KN22)
  heme b + 2 H(+) = protoporphyrin IX + Fe(2+) [RHEA:22584]
  Fe-coproporphyrin III + 2 H(+) = coproporphyrin III + Fe(2+) [RHEA:49572]
